Organism: Gracilibacillus oryzae. Proteins placed by automatic annotation (unreviewed entries).

Member: tRNA (guanine(46)-N(7))-methyltransferase (EC 2.1.1.33). Genes: trmB (F9U64_05390, A0A7C8GUH3)
  guanosine(46) in tRNA + S-adenosyl-L-methionine = N(7)-methylguanosine(46) in tRNA + S-adenosyl-L-homocysteine [RHEA:42708]

Pathway: N(7)-methylguanine-tRNA biosynthesis (trna modification) in Gracilibacillus oryzae.
